L-arginine degradation via AST pathway in Arsukibacterium ikkense

Class: Amino-acid degradation. Proteins placed by automatic annotation (unreviewed entries).

Sub-pathway: L-glutamate and succinate from L-arginine
Step 2 of 5: N-succinylarginine dihydrolase (EC 3.5.3.23). Genes: astB (WG68_17660, A0A0M2V0X1)
  N(2)-succinyl-L-arginine + 2 H2O + 2 H(+) = N(2)-succinyl-L-ornithine + 2 NH4(+) + CO2 [RHEA:19533]
Step 4 of 5: succinylglutamate-semialdehyde dehydrogenase (EC 1.2.1.71). Genes: astD (WG68_06500, A0A0M2V7K4)
  N-succinyl-L-glutamate 5-semialdehyde + NAD(+) + H2O = N-succinyl-L-glutamate + NADH + 2 H(+) [RHEA:10812]
Step 5 of 5: succinylglutamate desuccinylase (EC 3.5.1.96). Genes: astE (WG68_04695, A0A0M2VBW7)
  N-succinyl-L-glutamate + H2O = L-glutamate + succinate [RHEA:15169]
